Organism: Rattus norvegicus (translated from human by orthology)

Regulation collected from pathway and interaction resources:
E2f2 activates [this gene product] [ACSN, SPIKE; PMID 14532106, 18319725]
E2f3 activates [this gene product] [ACSN, SPIKE; PMID 14532106, 18319725]
E2f4 inhibits [this gene product] [ACSN, SPIKE; PMID 14532106, 18319725]
B0BMU5 induces transcription of [this gene product] [NTNU.Curated; PMID 18201968]
Foxp3 regulates transcription of [this gene product] [HTRIdb; PMID 20554955]
Binding partners, no direction known: A0A0G2JWS4 [HINT, HPRD; PMID 12788942, 17804093]; A0A0G2JZE6 [DIP, NetPath; PMID 20080539]; A0A8I6ACC3 [HPRD, InnateDB; PMID 9765275]; A0A8J8XG14 [HINT, HPRD, IntAct, SPIKE; PMID 16357870, 22094255, 17145710]; A6HGH9 [HPRD, InnateDB; PMID 9765275]; A6I047 [HINT, SPIKE; PMID 17041588, 23238014, 17145710]; A6JNM5 [HINT, HPRD, IntAct, SPIKE; PMID 16357870, 22094255, 17145710]; A6KCT9 [HPRD, InnateDB, Lit-BM-17; PMID 9765275]; A6KID6 [HINT, HPRD, InnateDB, Lit-BM-17, SPIKE; PMID 10581039, 11124122, 24457600, 17145710]; A6KLN8 [BioGRID, HINT; PMID 17210640, 36351927]; Aebp2 [HINT, HPRD; PMID 15225548, 21078963, 29348366, 33479123, 33514705, 33961781, 37733873]; Bmi1 [HINT, InnateDB; PMID 23238014, 24457600]; Dnmt3a [HPRD, SPIKE; PMID 16357870, 17145710]; [this gene product] [HINT, HPRD, NetPath; PMID 10581039, 11124122, 12788942, 27121947, 27992714, 28072869, 28092155, 28135235, 28165227, 29904056, 31525019, 32631994, 33684441, 34077206, 34807608, 35352560, 36351927, 9742080, 20080539]; Ezh1 [BioGRID, HINT, HPRD, HuRI, IntAct, Lit-BM-17; PMID 9566901, 33514705, 33961781, 36351927, 9584197, 20211142, 19026780, 19026781, 27705803]; Ezh2 [BioGRID, HINT, HPRD, HuRI, InnateDB, IntAct, Lit-BM-17; PMID 16314526, 17937919, 15225548, 21078963, 21123648, 22094255, 22439931, 22897849, 23280602, 24457600, 26496610, 27121947, 27739677, 27992714, 28072869, 28092155, 28111304, 28135235, 29348366, 32631994, 33479123, 33961781, 34591612, 35352560, 37733873, 9584197, 9584199, 9742080, 10581039, 15536069, 11158321, 15385962, 15882624, 18285464, 18931660, 19026780, 19026781, 20075857, 21135039, 21190999, 23624935, 24320048, 27705803]; Hdac1 [HINT, HPRD, SPIKE; PMID 10581039, 11124122, 22439931, 17145710]; Itga4 [HPRD, InnateDB; PMID 9765275]; Q6LED0 [BioGRID, HINT; PMID 17210640, 36351927]; Rnf2 [HINT, InnateDB; PMID 23238014, 24457600]; Suz12 [HINT, IntAct; PMID 15225548, 20075857, 20543829, 21078963, 22439931, 23280602, 26496610, 27121947, 27122193, 27739677, 29211475, 29348366, 33479123, 33514705, 33961781, 35016035, 36351927, 37733873]; Tgs1 [HPRD, Lit-BM-17, SPIKE; PMID 12943661, 16713569]; Yy1 [HINT, HPRD, Lit-BM-17; PMID 11158321, 14610174]

Target: Eed
Identifier: A0A8J8YPE2